Organism: Carpinus fangiana
Source: MapMan bin assignment (PLAZA 5.0)

Genes assigned to this bin (3):
- Cfa009469
- Cfa019956
- Cfa019955

MapMan bin: Lipid metabolism > phytosterol biosynthesis > plant sterol pathway > sterol delta8-delta7 isomerase
Identifier: 5.5.1.4
Parent bin: Lipid metabolism > phytosterol biosynthesis > plant sterol pathway
